Siroheme biosynthesis in Glaciimonas immobilis

Class: Porphyrin-containing compound metabolism. Proteins placed by automatic annotation (unreviewed entries).

Other members. Genes: HNR39_002408 (A0A840RUJ7)
